# Enzyme classification > EC_2 transferases

Organism: Gossypium hirsutum
Source: MapMan bin assignment (PLAZA 5.0)

Enzyme classification > EC_2 transferases > EC_2.1 transferase transferring one-carbon group (118):
- Gohir.1Z049449
- Gohir.A01G189300
- Gohir.A03G152200
- Gohir.A03G158000
- Gohir.A03G158100
- Gohir.A03G158200
- Gohir.A03G196100
- Gohir.A04G132200
- Gohir.A04G132300
- Gohir.A04G132350
- Gohir.A04G132400
- Gohir.A04G132406
- Gohir.A05G069950
- Gohir.A05G207900
- Gohir.A05G231000
- Gohir.A05G277900
- Gohir.A05G334400
- Gohir.A07G075200
- Gohir.A07G160400
- Gohir.A08G049300
- Gohir.A08G165000
- Gohir.A08G219400
- Gohir.A09G029150
- Gohir.A09G112500
- Gohir.A09G112600
- Gohir.A10G096300
- Gohir.A10G101110
- Gohir.A10G178600
- Gohir.A10G178933
- Gohir.A10G179000
- Gohir.A10G191150
- Gohir.A10G191200
- Gohir.A10G191300
- Gohir.A10G191400
- Gohir.A10G198933
- Gohir.A10G199000
- Gohir.A11G173550
- Gohir.A11G293300
- Gohir.A12G035600
- Gohir.A12G035700
- Gohir.A12G063000
- Gohir.A12G063100
- Gohir.A12G063200
- Gohir.A12G117200
- Gohir.A12G213300
- Gohir.A12G242100
- Gohir.A12G242200
- Gohir.A12G242300
- Gohir.A13G027200
- Gohir.A13G027300
- Gohir.A13G164650
- Gohir.A13G164700
- Gohir.A13G214100
- Gohir.A13G214201
- Gohir.D02G175300
- Gohir.D02G181200
- Gohir.D02G181300
- Gohir.D02G181350
- Gohir.D02G181400
- Gohir.D02G217200
- Gohir.D03G105500
- Gohir.D04G073300
- Gohir.D04G081400
- Gohir.D04G168800
- Gohir.D04G168900
- Gohir.D04G169000
- Gohir.D04G169100
- Gohir.D04G169300
- Gohir.D05G072866
- Gohir.D05G195250
- Gohir.D05G211400
- Gohir.D05G279500
- Gohir.D07G079700
- Gohir.D07G168150
- Gohir.D07G168200
- Gohir.D07G171000
- Gohir.D08G183700
- Gohir.D08G236080
- Gohir.D08G236200
- Gohir.D09G028800
- Gohir.D09G028850
- Gohir.D09G109200
- Gohir.D10G091800
- Gohir.D10G167166
- Gohir.D10G185200
- Gohir.D10G185300
- Gohir.D10G185550
- Gohir.D10G185575
- Gohir.D10G185700
- Gohir.D10G198900
- Gohir.D10G199000
- Gohir.D10G199100
- Gohir.D10G205900
- Gohir.D10G206000
- Gohir.D10G206100
- Gohir.D10G206150
- Gohir.D10G206300
- Gohir.D11G138200
- Gohir.D11G180600
- Gohir.D11G249100
- Gohir.D12G023400
- Gohir.D12G036900
- Gohir.D12G037000
- Gohir.D12G037100
- Gohir.D12G062900
- Gohir.D12G063000
- Gohir.D12G120800
- Gohir.D12G215900
- Gohir.D12G243250
- Gohir.D12G243300
- Gohir.D12G243400
- Gohir.D13G026000
- Gohir.D13G026100
- Gohir.D13G037100
- Gohir.D13G167500
- Gohir.D13G167600
- Gohir.D13G217850
- Gohir.D13G217900

Enzyme classification > EC_2 transferases > EC_2.2 transferase transferring aldehyde or ketonic group (4):
Gohir.A03G010000, Gohir.A09G195500, Gohir.D09G190100, Gohir.D03G160700

Enzyme classification > EC_2 transferases > EC_2.3 acyltransferase (127):
Gohir.D10G125500 Gohir.D06G201350 Gohir.D04G066800 Gohir.A10G147300 Gohir.A13G014400 Gohir.A07G223600 Gohir.A10G147800 Gohir.D02G199500 Gohir.D06G003500 Gohir.D05G054366 Gohir.D06G200200 Gohir.D06G200250 Gohir.D12G140400 Gohir.D06G051250 Gohir.D11G027200 Gohir.A03G130201 Gohir.D11G279150 Gohir.A06G052200 Gohir.D13G163200 Gohir.D05G117300 Gohir.A04G137900 Gohir.A05G116200 Gohir.D13G045800 Gohir.A11G104200 Gohir.D11G235200
Gohir.A13G105150 Gohir.D13G107175 Gohir.D11G201000 Gohir.D01G092500 Gohir.D13G108366 Gohir.A01G106000 Gohir.A11G028750 Gohir.D10G119700 Gohir.D07G239050 Gohir.D11G279200 Gohir.A04G054100 Gohir.D02G203161 Gohir.D06G018100 Gohir.A06G193400 Gohir.D06G058700 Gohir.D13G163100 Gohir.D10G210200 Gohir.D01G092600 Gohir.D02G153800 Gohir.D13G163050 Gohir.D08G166200 Gohir.A10G141400 Gohir.A05G179500 Gohir.D07G101701 Gohir.A11G194800
Gohir.A13G158366 Gohir.A06G031950 Gohir.A11G195000 Gohir.A05G316200 Gohir.D10G120400 Gohir.D04G094300 Gohir.A06G192300 Gohir.A07G097200 Gohir.D07G230500 Gohir.A01G106100 Gohir.A11G194900 Gohir.D08G184700 Gohir.A03G181000 Gohir.A13G158400 Gohir.A13G158466 Gohir.D04G005300 Gohir.D10G118900 Gohir.A10G201900 Gohir.A05G116500 Gohir.D01G092400 Gohir.A13G158550 Gohir.A05G116400 Gohir.D13G163300 Gohir.D05G056200 Gohir.A06G192350
Gohir.A06G052250 Gohir.A12G200500 Gohir.A05G211300 Gohir.D12G203300 Gohir.D11G200900 Gohir.D05G054200 Gohir.D05G117100 Gohir.D02G154000 Gohir.D06G201100 Gohir.D01G092351 Gohir.D06G201200 Gohir.A03G130100 Gohir.A06G193100 Gohir.D07G230400 Gohir.D05G117200 Gohir.D10G181500 Gohir.A03G175700 Gohir.A12G136600 Gohir.A10G175100 Gohir.A12G146800 Gohir.A05G240300 Gohir.D13G163400 Gohir.D09G064600 Gohir.D12G151400 Gohir.D10G245200
Gohir.A13G158500 Gohir.D07G230700 Gohir.1Z049338 Gohir.A04G054000 Gohir.D08G179000 Gohir.D11G077400 Gohir.D11G201100 Gohir.D04G005400 Gohir.D06G051200 Gohir.D04G094416 Gohir.D13G163466 Gohir.A05G054750 Gohir.D06G201000 Gohir.A08G145300 Gohir.A13G047500 Gohir.D06G201300 Gohir.A11G073100 Gohir.D05G214600 Gohir.D05G182700 Gohir.A11G269000 Gohir.D13G108333 Gohir.D04G181050 Gohir.A05G409950 Gohir.A13G105200 Gohir.A08G158600
Gohir.A08G165850 Gohir.A06G007000

Enzyme classification > EC_2 transferases > EC_2.4 glycosyltransferase (374):
Gohir.D05G006266, Gohir.D05G033700, Gohir.A06G189200, Gohir.A10G174900, Gohir.D12G066000, Gohir.D03G137400, Gohir.A02G059302, Gohir.A08G155000, Gohir.D02G020300, Gohir.A03G050700, Gohir.A03G026300, Gohir.D08G032900, Gohir.A04G015600, Gohir.D09G163850, Gohir.A05G047450, Gohir.A08G077500, Gohir.A07G062300, Gohir.A05G067600, Gohir.D02G206900, Gohir.A02G142001, Gohir.D10G239400, Gohir.D07G105700, Gohir.A12G015500, Gohir.D11G076700, Gohir.A13G018032,
Gohir.A09G144300, Gohir.A13G058300, Gohir.A11G139000, Gohir.D03G032100, Gohir.D06G019018, Gohir.D09G160000, Gohir.A13G017800, Gohir.A12G204200, Gohir.A12G107700, Gohir.D02G019800, Gohir.A09G211200, Gohir.A12G252800, Gohir.A05G307800, Gohir.A12G181400, Gohir.A03G186000, Gohir.D12G007350, Gohir.A02G017600, Gohir.D03G142200, Gohir.A11G072400, Gohir.A08G078250, Gohir.A07G223300, Gohir.A03G050650, Gohir.D12G255375, Gohir.D08G087300, Gohir.A12G049600,
Gohir.D03G038600, Gohir.A11G059500, Gohir.A13G234500, Gohir.A11G051500, Gohir.D01G045800, Gohir.D02G136400, Gohir.D10G238800, Gohir.A01G139300, Gohir.D02G020600, Gohir.D11G233200, Gohir.A11G049200, Gohir.A06G064900, Gohir.A13G155800, Gohir.A03G162700, Gohir.A10G226800, Gohir.D10G239000, Gohir.D12G184400, Gohir.A05G151700, Gohir.D04G065800, Gohir.D08G212642, Gohir.D04G107700, Gohir.D09G204750, Gohir.D01G045900, Gohir.D05G308100, Gohir.D11G076600,
Gohir.D06G206800, Gohir.D05G155900, Gohir.D03G016600, Gohir.D05G070500, Gohir.D11G136250, Gohir.D02G065000, Gohir.D05G032900, Gohir.D11G216700, Gohir.A10G235500, Gohir.A05G313900, Gohir.D11G076500, Gohir.D08G166000, Gohir.A12G049700, Gohir.D01G171800, Gohir.D01G133300, Gohir.D10G239900, Gohir.A04G086133, Gohir.A12G065700, Gohir.A03G017400, Gohir.D10G239200, Gohir.D08G032800, Gohir.A09G182950, Gohir.A02G031900, Gohir.D13G229800, Gohir.D07G201700,
Gohir.D03G079400, Gohir.D06G151900, Gohir.A04G069500, Gohir.D06G030600, Gohir.A08G022200, Gohir.D07G144100, Gohir.D04G126100, Gohir.D12G184350, Gohir.D02G137101, Gohir.A10G226700, Gohir.D08G033000, Gohir.A05G031566, Gohir.D01G047100, Gohir.D10G156045, Gohir.A02G059301, Gohir.A09G010000, Gohir.A10G174866, Gohir.A07G220300, Gohir.A08G153500, Gohir.A13G234400, Gohir.D01G119400, Gohir.D01G046100, Gohir.D02G020780, Gohir.D06G197625, Gohir.A02G142100,
Gohir.A02G148400, Gohir.A03G140900, Gohir.D03G038101, Gohir.D05G321300, Gohir.A03G112700, Gohir.A05G346500, Gohir.D07G191500, Gohir.A05G372000, Gohir.D13G018900, Gohir.D01G129400, Gohir.D09G140100, Gohir.A10G032000, Gohir.D12G084700, Gohir.A10G226500, Gohir.D13G028000, Gohir.D05G302300, Gohir.D05G370700, Gohir.D11G145250, Gohir.A10G014900, Gohir.D02G013500, Gohir.A07G101650, Gohir.A02G152900, Gohir.A12G181500, Gohir.D07G226900, Gohir.A10G122800,
Gohir.A12G158800, Gohir.D07G105200, Gohir.A12G252900, Gohir.D10G032800, Gohir.D05G108800, Gohir.A05G303100, Gohir.A10G227100, Gohir.D07G230050, Gohir.D05G033000, Gohir.D02G163800, Gohir.D10G119400, Gohir.D12G208100, Gohir.D10G238900, Gohir.A11G323200, Gohir.A13G080600, Gohir.A06G020800, Gohir.A07G101200, Gohir.D10G239700, Gohir.D09G204600, Gohir.A06G201100, Gohir.D12G048000, Gohir.A10G146700, Gohir.A02G140500, Gohir.D03G046800, Gohir.A13G155900,
Gohir.A05G145600, Gohir.A12G170000, Gohir.D11G063600, Gohir.A08G087400, Gohir.D11G100650, Gohir.A05G319100, Gohir.D05G228000, Gohir.D10G238308, Gohir.D07G105800, Gohir.D13G053700, Gohir.D07G191400, Gohir.A13G234600, Gohir.D12G015800, Gohir.D11G342300, Gohir.D07G230000, Gohir.D08G033500, Gohir.A01G078300, Gohir.D06G209000, Gohir.D13G079900, Gohir.A08G022400, Gohir.A13G067800, Gohir.A08G023000, Gohir.A13G068700, Gohir.A02G163600, Gohir.D13G041300,
Gohir.D04G107801, Gohir.D05G385600, Gohir.D12G048100, Gohir.A04G004400, Gohir.A09G164400, Gohir.D12G173300, Gohir.D02G020820, Gohir.D02G020200, Gohir.D05G148000, Gohir.A13G017900, Gohir.D12G206600, Gohir.A10G174833, Gohir.D10G239100, Gohir.D13G240200, Gohir.A06G125400, Gohir.A05G032300, Gohir.D13G160800, Gohir.D04G129600, Gohir.A10G023700, Gohir.A06G031400, Gohir.D12G110900, Gohir.D13G063700, Gohir.A02G104400, Gohir.D04G043800, Gohir.A07G220100,
Gohir.A05G031500, Gohir.A02G142200, Gohir.D05G385500, Gohir.D10G239500, Gohir.A03G031000, Gohir.A07G101600, Gohir.D02G099900, Gohir.D07G165900, Gohir.D07G066900, Gohir.A11G210900, Gohir.D11G203700, Gohir.A05G005500, Gohir.D12G114600, Gohir.D11G146700, Gohir.A09G055250, Gohir.A02G084100, Gohir.D09G204800, Gohir.D09G140000, Gohir.D07G190700, Gohir.D11G100700, Gohir.D05G032850, Gohir.A12G079400, Gohir.D09G204700, Gohir.D02G020400, Gohir.D03G116800,
Gohir.D06G197675, Gohir.D03G038900, Gohir.A03G050500, Gohir.D13G053600, Gohir.A02G136000, Gohir.A05G108700, Gohir.D02G020500, Gohir.D03G038300, Gohir.A07G184700, Gohir.A10G227000, Gohir.D04G107500, Gohir.D13G240100, Gohir.A07G107833, Gohir.D10G035200, Gohir.A11G220000, Gohir.D06G197551, Gohir.D03G050800, Gohir.D11G054850, Gohir.D07G105900, Gohir.D11G052800, Gohir.A09G211100, Gohir.A04G089300, Gohir.A05G153300, Gohir.D12G255401, Gohir.D12G066200,
Gohir.D01G082500, Gohir.A04G120000, Gohir.A05G346400, Gohir.D04G065700, Gohir.A09G211300, Gohir.D06G130500, Gohir.A05G225300, Gohir.A02G059300, Gohir.A01G142101, Gohir.D10G239300, Gohir.A01G059650, Gohir.A06G199500, Gohir.D13G229750, Gohir.D10G239800, Gohir.D05G315400, Gohir.A13G068000, Gohir.D02G186000, Gohir.D06G209250, Gohir.D06G208900, Gohir.A11G095800, Gohir.A13G029900, Gohir.A10G226600, Gohir.D13G160700, Gohir.A09G144200, Gohir.D08G175600,
Gohir.D10G181400, Gohir.A08G195175, Gohir.A12G022800, Gohir.D08G044450, Gohir.A07G139000, Gohir.A10G226900, Gohir.D05G070600, Gohir.A11G031600, Gohir.D03G039000, Gohir.D05G385700, Gohir.D08G174400, Gohir.D09G009100, Gohir.A10G034500, Gohir.A02G135900, Gohir.A07G101700, Gohir.A01G059700, Gohir.A11G229300, Gohir.A02G012800, Gohir.D02G206872, Gohir.D05G154100, Gohir.A07G195300, Gohir.D03G150600, Gohir.A12G205800, Gohir.A07G101100, Gohir.A01G060600,
Gohir.D10G024400, Gohir.A04G069400, Gohir.D13G240000, Gohir.D02G038600, Gohir.A07G220200, Gohir.A05G075500, Gohir.D11G054900, Gohir.D05G006300, Gohir.D01G130100, Gohir.A01G059600, Gohir.D07G105250, Gohir.D12G078000, Gohir.A04G089400, Gohir.D01G046000, Gohir.D04G129500, Gohir.A05G005600, Gohir.A06G145900, Gohir.A12G065901, Gohir.A03G111900, Gohir.D02G020700, Gohir.D10G247900, Gohir.A03G185900, Gohir.D03G038400, Gohir.D03G038500, Gohir.D07G201900,
Gohir.D02G064900, Gohir.A13G224832, Gohir.D07G094150, Gohir.D10G014900, Gohir.A04G069300, Gohir.D11G308720, Gohir.D01G065300, Gohir.D12G184300, Gohir.A01G180700, Gohir.D11G030300, Gohir.D03G038700, Gohir.D11G212200, Gohir.D08G095200, Gohir.A10G175000, Gohir.A01G130500, Gohir.A11G130600, Gohir.A07G184000, Gohir.D02G206884, Gohir.D10G240000, Gohir.A12G111300, Gohir.D08G096800, Gohir.D13G160200, Gohir.A13G224766, Gohir.D12G066300

Enzyme classification > EC_2 transferases > EC_2.5 transferase transferring alkyl or aryl group, other than methyl group (22):
- Gohir.A04G038500
- Gohir.A07G060400
- Gohir.A09G093800
- Gohir.A11G089866
- Gohir.A11G089932
- Gohir.A13G096100
- Gohir.A13G171100
- Gohir.A13G171200
- Gohir.A13G171300
- Gohir.D05G344500
- Gohir.D07G065100
- Gohir.D09G025601
- Gohir.D09G067700
- Gohir.D09G093500
- Gohir.D11G094200
- Gohir.D11G094300
- Gohir.D11G137366
- Gohir.D11G137432
- Gohir.D13G101000
- Gohir.D13G108600
- Gohir.D13G176600
- Gohir.D13G176700

Enzyme classification > EC_2 transferases > EC_2.6 transferase transferring nitrogenous group (4):
Gohir.A10G149066, Gohir.A10G149132, Gohir.D13G061400, Gohir.D13G150201

Enzyme classification > EC_2 transferases > EC_2.7 transferase transferring phosphorus-containing group (656):
Gohir.1Z049341, Gohir.1Z049414, Gohir.1Z049417, Gohir.1Z049517, Gohir.1Z049563, Gohir.1Z049573, Gohir.1Z049617, Gohir.1Z049717, Gohir.1Z049773, Gohir.1Z049817, Gohir.A01G037600, Gohir.A01G037900, Gohir.A01G038100, Gohir.A01G038200, Gohir.A01G042466, Gohir.A01G048001, Gohir.A01G048751, Gohir.A01G049266, Gohir.A01G051300, Gohir.A01G052200, Gohir.A01G052300, Gohir.A01G063300, Gohir.A01G070300, Gohir.A01G070500, Gohir.A01G071100,
Gohir.A01G086800, Gohir.A01G097350, Gohir.A01G125075, Gohir.A01G133000, Gohir.A01G136850, Gohir.A01G145600, Gohir.A01G151454, Gohir.A01G151472, Gohir.A01G182100, Gohir.A01G210400, Gohir.A01G210500, Gohir.A01G225300, Gohir.A01G228000, Gohir.A02G016201, Gohir.A02G016202, Gohir.A02G027801, Gohir.A02G057800, Gohir.A02G065301, Gohir.A02G066002, Gohir.A02G068000, Gohir.A02G068900, Gohir.A02G078703, Gohir.A02G082200, Gohir.A02G090800, Gohir.A02G111402,
Gohir.A02G112706, Gohir.A02G133900, Gohir.A02G137600, Gohir.A02G145000, Gohir.A02G154900, Gohir.A02G156400, Gohir.A02G174000, Gohir.A03G014692, Gohir.A03G058666, Gohir.A03G091600, Gohir.A03G092200, Gohir.A03G123638, Gohir.A03G137025, Gohir.A03G144600, Gohir.A03G173400, Gohir.A04G018100, Gohir.A04G024433, Gohir.A04G024466, Gohir.A04G039850, Gohir.A04G040000, Gohir.A04G042601, Gohir.A04G045700, Gohir.A04G068814, Gohir.A04G082700, Gohir.A04G100700,
Gohir.A04G115500, Gohir.A04G115950, Gohir.A04G116066, Gohir.A04G116280, Gohir.A04G116360, Gohir.A04G143600, Gohir.A05G004248, Gohir.A05G036666, Gohir.A05G045200, Gohir.A05G050500, Gohir.A05G057250, Gohir.A05G067001, Gohir.A05G067100, Gohir.A05G089300, Gohir.A05G101300, Gohir.A05G102900, Gohir.A05G130700, Gohir.A05G132800, Gohir.A05G152700, Gohir.A05G152800, Gohir.A05G206233, Gohir.A05G221901, Gohir.A05G224450, Gohir.A05G226900, Gohir.A05G240901,
Gohir.A05G250400, Gohir.A05G264050, Gohir.A05G265500, Gohir.A05G276100, Gohir.A05G288500, Gohir.A05G289050, Gohir.A05G289100, Gohir.A05G290200, Gohir.A05G302450, Gohir.A05G309200, Gohir.A05G309450, Gohir.A05G314433, Gohir.A05G314466, Gohir.A05G324955, Gohir.A05G333600, Gohir.A05G359500, Gohir.A05G365300, Gohir.A05G386600, Gohir.A05G386800, Gohir.A05G387000, Gohir.A05G387100, Gohir.A05G387300, Gohir.A05G387400, Gohir.A05G387450, Gohir.A05G387500,
Gohir.A05G387600, Gohir.A05G387700, Gohir.A05G387900, Gohir.A05G387950, Gohir.A05G395400, Gohir.A05G408850, Gohir.A05G413800, Gohir.A05G413900, Gohir.A06G010000, Gohir.A06G011100, Gohir.A06G011200, Gohir.A06G028300, Gohir.A06G032644, Gohir.A06G042401, Gohir.A06G069800, Gohir.A06G087100, Gohir.A06G089700, Gohir.A06G096000, Gohir.A06G109100, Gohir.A06G117400, Gohir.A06G120102, Gohir.A06G120310, Gohir.A06G120600, Gohir.A06G122102, Gohir.A06G122502,
Gohir.A06G126000, Gohir.A06G143750, Gohir.A06G158800, Gohir.A06G162800, Gohir.A06G189550, Gohir.A06G208500, Gohir.A07G002300, Gohir.A07G002900, Gohir.A07G025240, Gohir.A07G037566, Gohir.A07G060800, Gohir.A07G072600, Gohir.A07G081954, Gohir.A07G108400, Gohir.A07G152901, Gohir.A07G160000, Gohir.A07G171900, Gohir.A07G181180, Gohir.A07G181260, Gohir.A07G181340, Gohir.A07G188680, Gohir.A08G016000, Gohir.A08G017008, Gohir.A08G017108, Gohir.A08G028600,
Gohir.A08G077701, Gohir.A08G085700, Gohir.A08G097400, Gohir.A08G104550, Gohir.A08G109151, Gohir.A08G135300, Gohir.A08G141200, Gohir.A08G156600, Gohir.A08G159000, Gohir.A08G183301, Gohir.A08G183401, Gohir.A08G202000, Gohir.A08G218400, Gohir.A08G244150, Gohir.A09G001200, Gohir.A09G017950, Gohir.A09G017975, Gohir.A09G018300, Gohir.A09G018700, Gohir.A09G018733, Gohir.A09G018766, Gohir.A09G019400, Gohir.A09G019500, Gohir.A09G019601, Gohir.A09G031388,
Gohir.A09G037200, Gohir.A09G040700, Gohir.A09G049701, Gohir.A09G049900, Gohir.A09G052184, Gohir.A09G067200, Gohir.A09G068900, Gohir.A09G070000, Gohir.A09G091950, Gohir.A09G094500, Gohir.A09G104300, Gohir.A09G112250, Gohir.A09G142400, Gohir.A09G150201, Gohir.A09G153066, Gohir.A09G169800, Gohir.A09G176550, Gohir.A09G176800, Gohir.A09G193300, Gohir.A09G209700, Gohir.A09G221200, Gohir.A09G240232, Gohir.A10G015966, Gohir.A10G016200, Gohir.A10G016300,
Gohir.A10G040501, Gohir.A10G064300, Gohir.A10G080200, Gohir.A10G102200, Gohir.A10G109901, Gohir.A10G116450, Gohir.A10G117700, Gohir.A10G124300, Gohir.A10G131500, Gohir.A10G134200, Gohir.A10G151000, Gohir.A10G175600, Gohir.A10G175650, Gohir.A10G178301, Gohir.A10G180932, Gohir.A10G191900, Gohir.A10G199200, Gohir.A10G206000, Gohir.A10G206700, Gohir.A10G208020, Gohir.A10G211700, Gohir.A10G217801, Gohir.A10G234166, Gohir.A10G234300, Gohir.A10G234475,
Gohir.A11G001132, Gohir.A11G029400, Gohir.A11G059100, Gohir.A11G073700, Gohir.A11G074300, Gohir.A11G115866, Gohir.A11G125900, Gohir.A11G145550, Gohir.A11G155966, Gohir.A11G156766, Gohir.A11G159000, Gohir.A11G159200, Gohir.A11G159240, Gohir.A11G159280, Gohir.A11G164250, Gohir.A11G164432, Gohir.A11G164600, Gohir.A11G164801, Gohir.A11G165000, Gohir.A11G165101, Gohir.A11G165300, Gohir.A11G169200, Gohir.A11G198626, Gohir.A11G221600, Gohir.A11G252100,
Gohir.A11G259300, Gohir.A11G265400, Gohir.A11G278500, Gohir.A11G278600, Gohir.A11G286200, Gohir.A11G286400, Gohir.A11G290800, Gohir.A11G291241, Gohir.A11G317010, Gohir.A11G329450, Gohir.A12G011200, Gohir.A12G014500, Gohir.A12G035400, Gohir.A12G042460, Gohir.A12G078644, Gohir.A12G079500, Gohir.A12G088800, Gohir.A12G108200, Gohir.A12G128800, Gohir.A12G134300, Gohir.A12G209900, Gohir.A12G267650, Gohir.A12G269450, Gohir.A13G011550, Gohir.A13G023166,
Gohir.A13G049900, Gohir.A13G049966, Gohir.A13G065801, Gohir.A13G066200, Gohir.A13G069601, Gohir.A13G072266, Gohir.A13G083301, Gohir.A13G087500, Gohir.A13G104001, Gohir.A13G108050, Gohir.A13G110750, Gohir.A13G123800, Gohir.A13G135000, Gohir.A13G185000, Gohir.A13G185100, Gohir.A13G185200, Gohir.A13G209600, Gohir.D01G014466, Gohir.D01G016956, Gohir.D01G025101, Gohir.D01G025550, Gohir.D01G025900, Gohir.D01G031550, Gohir.D01G032900, Gohir.D01G033000,
Gohir.D01G033801, Gohir.D01G034200, Gohir.D01G034280, Gohir.D01G034300, Gohir.D01G034500, Gohir.D01G038633, Gohir.D01G038666, Gohir.D01G038699, Gohir.D01G038765, Gohir.D01G041600, Gohir.D01G041700, Gohir.D01G057500, Gohir.D01G057840, Gohir.D01G073000, Gohir.D01G079566, Gohir.D01G139300, Gohir.D01G143000, Gohir.D01G173200, Gohir.D01G174200, Gohir.D01G178900, Gohir.D01G199300, Gohir.D01G199400, Gohir.D01G199533, Gohir.D01G214900, Gohir.D01G217800,
Gohir.D01G222050, Gohir.D02G000100, Gohir.D02G063600, Gohir.D02G071100, Gohir.D02G075400, Gohir.D02G076200, Gohir.D02G076350, Gohir.D02G076440, Gohir.D02G118200, Gohir.D02G120000, Gohir.D02G122400, Gohir.D02G140925, Gohir.D02G159800, Gohir.D02G163100, Gohir.D02G168900, Gohir.D02G170625, Gohir.D02G180300, Gohir.D02G187600, Gohir.D02G196500, Gohir.D03G005800, Gohir.D03G010050, Gohir.D03G017180, Gohir.D03G024300, Gohir.D03G025700, Gohir.D03G035600,
Gohir.D03G045300, Gohir.D03G048200, Gohir.D03G070400, Gohir.D03G073728, Gohir.D03G080000, Gohir.D03G089900, Gohir.D03G091900, Gohir.D03G096400, Gohir.D03G146600, Gohir.D03G146800, Gohir.D03G155350, Gohir.D04G000140, Gohir.D04G000200, Gohir.D04G002060, Gohir.D04G002100, Gohir.D04G002120, Gohir.D04G002175, Gohir.D04G002180, Gohir.D04G002240, Gohir.D04G002250, Gohir.D04G002300, Gohir.D04G019600, Gohir.D04G023800, Gohir.D04G024000, Gohir.D04G028800,
Gohir.D04G028901, Gohir.D04G029000, Gohir.D04G029300, Gohir.D04G029400, Gohir.D04G029500, Gohir.D04G029600, Gohir.D04G029900, Gohir.D04G029936, Gohir.D04G030100, Gohir.D04G030300, Gohir.D04G030336, Gohir.D04G030372, Gohir.D04G030500, Gohir.D04G030600, Gohir.D04G030700, Gohir.D04G036200, Gohir.D04G051800, Gohir.D04G056850, Gohir.D04G072900, Gohir.D04G092216, Gohir.D04G121633, Gohir.D04G140000, Gohir.D04G157750, Gohir.D04G157900, Gohir.D04G158000,
Gohir.D04G187900, Gohir.D05G001200, Gohir.D05G025066, Gohir.D05G052100, Gohir.D05G059300, Gohir.D05G060998, Gohir.D05G069850, Gohir.D05G069900, Gohir.D05G090232, Gohir.D05G104900, Gohir.D05G146400, Gohir.D05G155340, Gohir.D05G170000, Gohir.D05G171000, Gohir.D05G177550, Gohir.D05G209600, Gohir.D05G209650, Gohir.D05G224700, Gohir.D05G229575, Gohir.D05G229725, Gohir.D05G241700, Gohir.D05G241900, Gohir.D05G253400, Gohir.D05G264200, Gohir.D05G267600,
Gohir.D05G289800, Gohir.D05G290300, Gohir.D05G290400, Gohir.D05G291733, Gohir.D05G303301, Gohir.D05G309350, Gohir.D05G310000, Gohir.D05G313100, Gohir.D05G313401, Gohir.D05G335300, Gohir.D05G343201, Gohir.D05G343766, Gohir.D05G368200, Gohir.D05G368301, Gohir.D05G389001, Gohir.D06G008500, Gohir.D06G008600, Gohir.D06G008650, Gohir.D06G032800, Gohir.D06G032833, Gohir.D06G036601, Gohir.D06G072950, Gohir.D06G078901, Gohir.D06G079800, Gohir.D06G082000,
Gohir.D06G085400, Gohir.D06G086600, Gohir.D06G097800, Gohir.D06G113200, Gohir.D06G116050, Gohir.D06G125300, Gohir.D06G125350, Gohir.D06G126632, Gohir.D06G130700, Gohir.D06G135000, Gohir.D06G145701, Gohir.D06G149600, Gohir.D06G150550, Gohir.D06G150901, Gohir.D06G164700, Gohir.D06G165350, Gohir.D06G168300, Gohir.D06G198000, Gohir.D06G212600, Gohir.D07G000700, Gohir.D07G028800, Gohir.D07G044600, Gohir.D07G077100, Gohir.D07G088533, Gohir.D07G088566,
Gohir.D07G112200, Gohir.D07G157300, Gohir.D07G178600, Gohir.D07G179425, Gohir.D07G187699, Gohir.D07G187732, Gohir.D07G187765, Gohir.D07G187800, Gohir.D07G189140, Gohir.D07G198500, Gohir.D08G026200, Gohir.D08G027600, Gohir.D08G087500, Gohir.D08G096233, Gohir.D08G115400, Gohir.D08G131400, Gohir.D08G133300, Gohir.D08G140725, Gohir.D08G156200, Gohir.D08G162300, Gohir.D08G179400, Gohir.D08G235600, Gohir.D09G007150, Gohir.D09G016800, Gohir.D09G016900,
Gohir.D09G016950, Gohir.D09G017101, Gohir.D09G017400, Gohir.D09G017675, Gohir.D09G017750, Gohir.D09G017900, Gohir.D09G018000, Gohir.D09G018175, Gohir.D09G018900, Gohir.D09G019400, Gohir.D09G047301, Gohir.D09G050100, Gohir.D09G050600, Gohir.D09G050900, Gohir.D09G051000, Gohir.D09G066800, Gohir.D09G070450, Gohir.D09G094200, Gohir.D09G101001, Gohir.D09G113566, Gohir.D09G129750, Gohir.D09G138500, Gohir.D09G146000, Gohir.D09G172200, Gohir.D09G172400,
Gohir.D09G185100, Gohir.D09G203100, Gohir.D09G242800, Gohir.D10G014000, Gohir.D10G016350, Gohir.D10G038401, Gohir.D10G041351, Gohir.D10G048750, Gohir.D10G065900, Gohir.D10G067860, Gohir.D10G071100, Gohir.D10G086848, Gohir.D10G120500, Gohir.D10G129201, Gohir.D10G132300, Gohir.D10G134300, Gohir.D10G142000, Gohir.D10G149100, Gohir.D10G155945, Gohir.D10G182200, Gohir.D10G182250, Gohir.D10G184901, Gohir.D10G194200, Gohir.D10G195351, Gohir.D10G196200,
Gohir.D10G199700, Gohir.D10G207300, Gohir.D10G214133, Gohir.D10G214800, Gohir.D10G227350, Gohir.D10G227800, Gohir.D10G232424, Gohir.D10G238040, Gohir.D10G239348, Gohir.D10G241764, Gohir.D11G043800, Gohir.D11G078400, Gohir.D11G150720, Gohir.D11G150740, Gohir.D11G163000, Gohir.D11G163800, Gohir.D11G164900, Gohir.D11G165033, Gohir.D11G165066, Gohir.D11G165100, Gohir.D11G165300, Gohir.D11G165350, Gohir.D11G170601, Gohir.D11G170700, Gohir.D11G170850,
Gohir.D11G170901, Gohir.D11G171000, Gohir.D11G171100, Gohir.D11G171300, Gohir.D11G175400, Gohir.D11G178900, Gohir.D11G191300, Gohir.D11G222056, Gohir.D11G269500, Gohir.D11G285700, Gohir.D11G289000, Gohir.D11G289133, Gohir.D11G289200, Gohir.D11G289433, Gohir.D11G301600, Gohir.D11G301700, Gohir.D11G301800, Gohir.D11G304312, Gohir.D11G348600, Gohir.D12G023950, Gohir.D12G037300, Gohir.D12G111400, Gohir.D12G132400, Gohir.D12G137850, Gohir.D12G137900,
Gohir.D12G157500, Gohir.D12G158400, Gohir.D12G191033, Gohir.D12G196750, Gohir.D12G206056, Gohir.D12G212600, Gohir.D12G246200, Gohir.D12G257500, Gohir.D13G012400, Gohir.D13G030100, Gohir.D13G030300, Gohir.D13G032500, Gohir.D13G037000, Gohir.D13G042100, Gohir.D13G048400, Gohir.D13G048500, Gohir.D13G055225, Gohir.D13G063866, Gohir.D13G072300, Gohir.D13G084800, Gohir.D13G091900, Gohir.D13G111150, Gohir.D13G113550, Gohir.D13G139300, Gohir.D13G139400,
Gohir.D13G155300, Gohir.D13G167074, Gohir.D13G191500, Gohir.D13G191600, Gohir.D13G191700, Gohir.D13G196360

Enzyme classification > EC_2 transferases > EC_2.8 transferase transferring sulfur-containing group (84):
- Gohir.D06G177600
- Gohir.D12G189100
- Gohir.D07G064000
- Gohir.A01G213800
- Gohir.D01G202700
- Gohir.A04G012400
- Gohir.D05G374400
- Gohir.D11G241000
- Gohir.D03G041800
- Gohir.D01G202400
- Gohir.A11G228900
- Gohir.D05G373000
- Gohir.D03G041400
- Gohir.A01G213900
- Gohir.D04G016800
- Gohir.A11G234950
- Gohir.D05G284675
- Gohir.D01G205650
- Gohir.D07G063901
- Gohir.D04G109200
- Gohir.A05G399100
- Gohir.D05G284625
- Gohir.A12G186250
- Gohir.D03G041500
- Gohir.A02G130500
- Gohir.A01G052600
- Gohir.D11G243333
- Gohir.A05G283700
- Gohir.A02G130600
- Gohir.D02G191100
- Gohir.D13G183500
- Gohir.D05G284600
- Gohir.D01G202500
- Gohir.A01G216900
- Gohir.A01G052550
- Gohir.D01G202600
- Gohir.A04G012300
- Gohir.D03G041700
- Gohir.D09G127966
- Gohir.A12G184000
- Gohir.A05G283750
- Gohir.D05G374200
- Gohir.A01G213700
- Gohir.A13G088000
- Gohir.D05G284650
- Gohir.A11G229000
- Gohir.A02G130300
- Gohir.A11G228902
- Gohir.D03G041600
- Gohir.D12G189200
- Gohir.A11G008800
- Gohir.A10G181800
- Gohir.D01G042050
- Gohir.A07G059200
- Gohir.A05G283600
- Gohir.D11G243300
- Gohir.D11G241151
- Gohir.D09G128032
- Gohir.D03G041200
- Gohir.A03G168000
- Gohir.A04G012442
- Gohir.A09G239800
- Gohir.A13G177000
- Gohir.D11G008100
- Gohir.A07G059000
- Gohir.D12G186850
- Gohir.A09G131750
- Gohir.D11G240900
- Gohir.A01G052700
- Gohir.D05G284700
- Gohir.D09G240650
- Gohir.A06G169900
- Gohir.D05G374100
- Gohir.D05G374300
- Gohir.A10G189250
- Gohir.A07G059100
- Gohir.D03G041550
- Gohir.A12G186200
- Gohir.A11G228800
- Gohir.A02G130400
- Gohir.D11G241050
- Gohir.D05G373700
- Gohir.D12G189001
- Gohir.D01G042300

Identifier: 50.2
Parent bin: Enzyme classification
Child terms with annotated genes: Enzyme classification > EC_2 transferases > EC_2.1 transferase transferring one-carbon group (118); Enzyme classification > EC_2 transferases > EC_2.2 transferase transferring aldehyde or ketonic group (4); Enzyme classification > EC_2 transferases > EC_2.3 acyltransferase (127); Enzyme classification > EC_2 transferases > EC_2.4 glycosyltransferase (374); Enzyme classification > EC_2 transferases > EC_2.5 transferase transferring alkyl or aryl group, other than methyl group (22); Enzyme classification > EC_2 transferases > EC_2.6 transferase transferring nitrogenous group (4); Enzyme classification > EC_2 transferases > EC_2.7 transferase transferring phosphorus-containing group (656); Enzyme classification > EC_2 transferases > EC_2.8 transferase transferring sulfur-containing group (84)
